A KEGG organism pathway
Organism: Dehalogenimonas lykanthroporepellens (Prokaryotes > Bacteria > Chloroflexota > Dehalogenimonas)
Derived from the reference map by orthology, which does not show that the pathway is active here.

## Reactions
  D-Tagatose 6-phosphate <=> D-Tagatose 1,6-bisphosphate. D-Tagatose 6-phosphate + ATP <=> D-Tagatose 1,6-bisphosphate + ADP (R03236, EC 2.7.1.11). Catalysed by 6-phosphofructokinase 1: Dehly_0918.
  D-Tagatose 1,6-bisphosphate <=> Glycerone phosphate + D-Glyceraldehyde 3-phosphate (R01069, EC 4.1.2.40). Catalysed by tagatose 1,6-diphosphate aldolase: Dehly_1218.
  D-Tagatose 6-phosphate <=> D-Tagatose 1,6-bisphosphate. CTP + D-Tagatose 6-phosphate <=> CDP + D-Tagatose 1,6-bisphosphate (R03237, EC 2.7.1.11). Catalysed by 6-phosphofructokinase 1: Dehly_0918.
  D-Tagatose 6-phosphate <=> D-Tagatose 1,6-bisphosphate. UTP + D-Tagatose 6-phosphate <=> UDP + D-Tagatose 1,6-bisphosphate (R03238, EC 2.7.1.11). Catalysed by 6-phosphofructokinase 1: Dehly_0918.
  D-Tagatose 6-phosphate <=> D-Tagatose 1,6-bisphosphate. ITP + D-Tagatose 6-phosphate <=> IDP + D-Tagatose 1,6-bisphosphate (R03239, EC 2.7.1.11). Catalysed by 6-phosphofructokinase 1: Dehly_0918.
  alpha-D-Glucose <=> alpha-D-Glucose 6-phosphate. ATP + alpha-D-Glucose <=> ADP + alpha-D-Glucose 6-phosphate (R01786, EC 2.7.1.2). Catalysed by glucokinase: Dehly_1365.
  D-Glucose 1-phosphate <=> UDP-glucose. UTP + D-Glucose 1-phosphate <=> Diphosphate + UDP-glucose (R00289, EC 2.7.7.9). Catalysed by UTP--glucose-1-phosphate uridylyltransferase: Dehly_1366.

The pathway described above: Galactose metabolism - Dehalogenimonas lykanthroporepellens
KEGG pathway dly00052
Class: Metabolism > Carbohydrate metabolism
